A KEGG organism pathway
Organism: Parafrankia sp. EAN1pec (Prokaryotes > Bacteria > Actinomycetota > Parafrankia)
Genes are placed on KEGG's reference pathway by orthology. The organism may not use every step.

Reactions:
- 2-Hydroxy-2,4-pentadienoate => 4-Hydroxy-2-oxopentanoate. 2-Hydroxy-2,4-pentadienoate + H2O <=> 4-Hydroxy-2-oxopentanoate (R02601, EC 4.2.1.80). Catalysed by 2-keto-4-pentenoate hydratase: Franean1_2884, Franean1_2889, Franean1_4745.
- 4-Hydroxy-2-oxopentanoate => Pyruvate + Acetaldehyde. Acetaldehyde + Pyruvate <=> 4-Hydroxy-2-oxopentanoate (R00750, EC 4.1.3.39). Catalysed by 4-hydroxy 2-oxovalerate aldolase: Franean1_2882, Franean1_4743.
- Acetaldehyde <=> Acetyl-CoA. Acetaldehyde + CoA + NAD+ <=> Acetyl-CoA + NADH + H+ (R00228, EC 1.2.1.10). Catalysed by acetaldehyde dehydrogenase: Franean1_2883, Franean1_4744.
- 4-Methylcatechol => 2-Hydroxy-5-methyl-cis,cis-muconic semialdehyde. 4-Methylcatechol + Oxygen <=> 2-Hydroxy-5-methyl-cis,cis-muconic semialdehyde (R05295, EC 1.13.11.2). Catalysed by catechol 2,3-dioxygenase: Franean1_3736, Franean1_5788.
- 2,3-Dihydroxytoluene => 2-Hydroxy-6-keto-2,4-heptadienoate. 2,3-Dihydroxytoluene + Oxygen <=> 2-Hydroxy-6-keto-2,4-heptadienoate (R04089, EC 1.13.11.2). Catalysed by catechol 2,3-dioxygenase: Franean1_3736, Franean1_5788.

This pathway is Xylene degradation - Parafrankia sp. EAN1pec.
KEGG pathway fre00622
Class: Metabolism > Xenobiotics biodegradation and metabolism
